Methionine Metabolism in Amycolatopsis balhimycina FH 1894 DSM 44591
Subsystem of EMBL GEMs Amycolatopsis balhimycina FH 1894 DSM 44591, a genome-scale metabolic model of Amycolatopsis balhimycina FH 1894 DSM 44591. It holds 19 reactions and 15 genes.
The model file names no subsystems; reactions are grouped by the subsystem or pathway that their identifiers have in BiGG, VMH, KEGG or MetaCyc, so a group may be only a fragment of its pathway.

- Acetyl-CoA + L-Homoserine ⇌ CoA + O Acetyl L homoserine in the cytosol. Homoserine O trans acetylase (EC 2.3.1.31), encoded by WP_020641093.1 or WP_020644435.1 or WP_020646976.1.
- Hydrogen sulfide + O Acetyl L homoserine → Acetate + H+ + L-Homocysteine in the cytosol. O acetylhomoserine  thiol  lyase (EC 2.5.1.49), encoded by WP_020639038.1 or WP_020644435.1.
- S-Adenosyl-L-homocysteine + H2O ⇌ Adenosine + L-Homocysteine in the cytosol. Adenosylhomocysteinase (EC 3.3.1.1), encoded by WP_020641160.1.
- L-Homocysteine + L-Serine → L-Cystathionine + H2O in the cytosol. Cystathionine beta synthase (EC 4.2.1.22), encoded by WP_026468565.1.
- L-Cystathionine + H2O → 2-Oxobutanoate + L-Cysteine + Ammonium in the cytosol. Cystathionine g lyase (EC 4.4.1.1), encoded by WP_020642639.1.
- L-Cysteine + O-Succinyl-L-homoserine → L-Cystathionine + H+ + Succinate in the cytosol. O-succinylhomoserine lyase (L-cysteine) (EC 2.5.1.48), encoded by WP_020644435.1.
- L-Cystathionine + H2O → L-Homocysteine + Ammonium + Pyruvate in the cytosol. Cystathionine b-lyase (EC 4.4.1.8), encoded by WP_020641094.1 or WP_020642639.1.
- S-Adenosyl-L-methionine + L-Homocysteine → S-Adenosyl-L-homocysteine + H+ + L-Methionine in the cytosol. Homocysteine S-methyltransferase (EC 2.1.1.10), encoded by WP_020643063.1.
- S-Adenosyl-L-methionine + Cytosine ⇌ S-Adenosyl-L-homocysteine + H+ + 5-Methylcytosine in the cytosol. Cytosine 5 methyltransferase (EC 2.1.1.37), no gene assigned.
- ATP + H2O + L-Methionine → S-Adenosyl-L-methionine + Phosphate + Diphosphate in the cytosol. Methionine adenosyltransferase (EC 2.5.1.6), encoded by WP_020645229.1.
- H2O + L-Methionine → 2-Oxobutanoate + Ammonium + Methanethiol in the cytosol. Methionine g lyase (EC 4.4.1.11), encoded by WP_020640947.1.
- Hydrogen peroxide + L-Methionine → H2O + L-Methionine Sulfoxide in the cytosol. Methionine oxidation (spontaneous), spontaneous (no gene).
- L-Methionine Sulfoxide + Reduced thioredoxin → H2O + L-Methionine + Oxidized thioredoxin in the cytosol. L-methionine-S-oxide reductase (EC 1.8.4.14), encoded by WP_020640163.1.
- Hydrogen peroxide + L-Methionine → H2O + L-methionine-R-sulfoxide in the cytosol. Methionine oxidation 2 (spontaneous), spontaneous (no gene).
- L-methionine-R-sulfoxide + Reduced thioredoxin → H2O + L-Methionine + Oxidized thioredoxin in the cytosol. L-methionine-R-sulfoxide reductase (EC 1.8.4.14), encoded by WP_020645129.1.
- 5-Methyltetrahydrofolate + L-Homocysteine → H+ + L-Methionine + 5,6,7,8-Tetrahydrofolate in the cytosol. Methionine synthase (EC 2.1.1.13), encoded by WP_020638285.1 or WP_020638534.1.
- 5-Methyltetrahydrofolate + L-Homocysteine → L-Methionine + 5,6,7,8-Tetrahydrofolate in the cytosol. METS (EC 2.1.1.13), encoded by WP_020638534.1.
- L-Homoserine + Succinyl-CoA → CoA + O-Succinyl-L-homoserine in the cytosol. Homoserine O-succinyltransferase (EC 2.3.1.46), no gene assigned.
- Hydrogen sulfide + O-Succinyl-L-homoserine → H+ + L-Homocysteine + Succinate in the cytosol. O-succinylhomoserine lyase (H2S) (EC 2.5.1.48), encoded by WP_020644435.1.

Genes: WP_020641160.1, WP_020639038.1, WP_020644435.1, WP_020642639.1, WP_020641094.1, WP_026468565.1, WP_020643063.1, WP_020641093.1, WP_020646976.1, WP_020645229.1, WP_020640947.1, WP_020638285.1, WP_020638534.1, WP_020640163.1, WP_020645129.1